Organism: Caenorhabditis remanei. Proteins placed by automatic annotation (unreviewed entries).

Other members. Genes: FL82_08856 (A0A261AA76)

Pathway: dTTP biosynthesis (pyrimidine metabolism) in Caenorhabditis remanei.
